Pyridoxal 5'-phosphate biosynthesis in Deinococcus cellulosilyticus NBRC 106333 = KACC 11606

Class: Cofactor biosynthesis. Proteins placed by automatic annotation (unreviewed entries).

Member: pyridoxal 5'-phosphate synthase (glutamine hydrolyzing) (EC 4.3.3.6). Genes: pdxS (DC3_39160, A0A511N789)
  aldehydo-D-ribose 5-phosphate + D-glyceraldehyde 3-phosphate + L-glutamine = pyridoxal 5'-phosphate + L-glutamate + phosphate + 3 H2O + H(+) [RHEA:31507]
Member: pyridoxal 5'-phosphate synthase (glutamine hydrolyzing) (EC 4.3.3.6); glutaminase (EC 3.5.1.2). Genes: pdxT (DC3_39170, A0A511N5Z4)
  aldehydo-D-ribose 5-phosphate + D-glyceraldehyde 3-phosphate + L-glutamine = pyridoxal 5'-phosphate + L-glutamate + phosphate + 3 H2O + H(+) [RHEA:31507]
  L-glutamine + H2O = L-glutamate + NH4(+) [RHEA:15889]
